Triacylglycerol biosynthesis in Neurospora tetrasperma FGSC 2508

Class: Glycerolipid metabolism. Proteins placed by automatic annotation (unreviewed entries).

Member: diacylglycerol O-acyltransferase (EC 2.3.1.20). Genes: NEUTE1DRAFT_119028 (F8N0Q7)
  an acyl-CoA + a 1,2-diacyl-sn-glycerol = a triacyl-sn-glycerol + CoA [RHEA:10868]
